Protein translocation > mitochondrion > inner mitochondrion membrane TIM translocation system > component Tim17
Populus trichocarpa, MapMan bin assignment (PLAZA 5.0)

Identifier: 23.2.3.4
Parent bin: Protein translocation > mitochondrion > inner mitochondrion membrane TIM translocation system

Genes assigned to this bin (3):
- LOC18107750 (mitochondrial import inner membrane translocase subunit TIM17-2)
- LOC7494777 (mitochondrial import inner membrane translocase subunit TIM17-2)
- LOC112323216 (mitochondrial import inner membrane translocase subunit TIM17-2)
